EMBL GEMs Oceanicella actignis CGMCC 1 10808: Pyruvate metabolism
Organism: Oceanicella actignis CGMCC 1 10808
8 reactions and 9 genes.
The model file names no subsystems; reactions are grouped by the subsystem or pathway that their identifiers have in BiGG, VMH, KEGG or MetaCyc, so a group may be only a fragment of its pathway.

1. Acetate kinase, EC 2.7.2.15
   Acetate + ATP ⇌ Acetyl phosphate + ADP  (cytosol)
   Genes: WP_072745893.1

2. Acetyl-CoA synthetase, EC 6.2.1.1
   Acetate + ATP + Coenzyme A → Acetyl-CoA + AMP + Diphosphate  (cytosol)
   Genes: WP_072748008.1 or WP_083581462.1

3. Aldose reductase (acetol)
   Acetol + H+ + Nicotinamide adenine dinucleotide phosphate - reduced → (S)-Propane-1,2-diol + Nicotinamide adenine dinucleotide phosphate  (cytosol)

4. Lactate racemase, EC 5.1.2.1
   L-Lactate ⇌ D-Lactate  (cytosol)

5. D-Lactaldehyde NAD+ oxidoreductase (glutathione-formylating)
   Reduced glutathione + D-Lactaldehyde + Nicotinamide adenine dinucleotide ⇌ H+ + (R)-S-Lactoylglutathione + Nicotinamide adenine dinucleotide - reduced  (cytosol)
   Genes: WP_072746658.1

6. Oxaloacetate decarboxylase, EC 4.1.1.3
   H+ + Oxaloacetate → CO2 + Pyruvate  (cytosol)
   Genes: WP_072747408.1

7. Alcohol dehydrogenase  reverse rxn  acetaldehyde   ethanol, EC 1.1.1.71
   Acetaldehyde + H+ + Nicotinamide adenine dinucleotide - reduced → Ethanol + Nicotinamide adenine dinucleotide  (cytosol)
   Genes: WP_072747048.1 or WP_072748153.1

8. Alcohol dehydrogenase (ethanol), EC 1.1.1.71
   Ethanol + Nicotinamide adenine dinucleotide ⇌ Acetaldehyde + H+ + Nicotinamide adenine dinucleotide - reduced  (cytosol)
   Genes: WP_072746658.1 or WP_072747048.1 or WP_072747243.1 or WP_072748153.1 or WP_072748173.1